# Peptidoglycan biosynthesis - Candidatus Promineifilum breve
KEGG pathway pbf00550
Organism: Candidatus Promineifilum breve (Prokaryotes > Bacteria > Chloroflexota > Promineifilum)
The steps and any description are KEGG's general ones. This genome's genes are matched to them by orthology.
Class: Metabolism > Glycan biosynthesis and metabolism

Reactions
* UDP-N-acetyl-alpha-D-glucosamine => UDP-N-acetyl-3-(1-carboxyvinyl)-D-glucosamine. Phosphoenolpyruvate + UDP-N-acetyl-alpha-D-glucosamine <=> UDP-N-acetyl-3-(1-carboxyvinyl)-D-glucosamine + Orthophosphate (R00660, EC 2.5.1.7). Catalysed by UDP-N-acetylglucosamine 1-carboxyvinyltransferase: murA (CFX0092_A3601).
* UDP-N-acetyl-3-(1-carboxyvinyl)-D-glucosamine => UDP-N-acetylmuramate. UDP-N-acetylmuramate + NAD+ <=> UDP-N-acetyl-3-(1-carboxyvinyl)-D-glucosamine + NADH + H+ (R03191, EC 1.3.1.98). Catalysed by UDP-N-acetylmuramate dehydrogenase: murB (CFX0092_A0867).
* UDP-N-acetylmuramate => UDP-N-acetylmuramoyl-L-alanine. ATP + UDP-N-acetylmuramate + L-Alanine <=> ADP + Orthophosphate + UDP-N-acetylmuramoyl-L-alanine (R03193, EC 6.3.2.8). Catalysed by UDP-N-acetylmuramate--alanine ligase: murC (CFX0092_A0866).
* UDP-N-acetylmuramoyl-L-alanine => UDP-N-acetylmuramoyl-L-alanyl-D-glutamate. ATP + UDP-N-acetylmuramoyl-L-alanine + D-Glutamate <=> ADP + Orthophosphate + UDP-N-acetylmuramoyl-L-alanyl-D-glutamate (R02783, EC 6.3.2.9). Catalysed by UDP-N-acetylmuramoylalanine--D-glutamate ligase: murD (CFX0092_A0862).
* UDP-N-acetylmuramoyl-L-alanyl-gamma-D-glutamyl-L-lysine + D-Alanyl-D-alanine => UDPMurNAc(oyl-L-Ala-D-gamma-Glu-L-Lys-D-Ala-D-Ala). ATP + UDP-N-acetylmuramoyl-L-alanyl-gamma-D-glutamyl-L-lysine + D-Alanyl-D-alanine <=> ADP + Orthophosphate + UDPMurNAc(oyl-L-Ala-D-gamma-Glu-L-Lys-D-Ala-D-Ala) (R04573, EC 6.3.2.10). Catalysed by UDP-N-acetylmuramoyl-tripeptide--D-alanyl-D-alanine ligase: murF (CFX0092_A0860).
* UDPMurNAc(oyl-L-Ala-D-gamma-Glu-L-Lys-D-Ala-D-Ala) + di-trans,poly-cis-Undecaprenyl phosphate => MurAc(oyl-L-Ala-D-gamma-Glu-L-Lys-D-Ala-D-Ala)-diphospho-undecaprenol. UDPMurNAc(oyl-L-Ala-D-gamma-Glu-L-Lys-D-Ala-D-Ala) + di-trans,poly-cis-Undecaprenyl phosphate <=> UMP + MurAc(oyl-L-Ala-D-gamma-Glu-L-Lys-D-Ala-D-Ala)-diphospho-undecaprenol (R05629, EC 2.7.8.13). Catalysed by phospho-N-acetylmuramoyl-pentapeptide-transferase: mraY (CFX0092_A0861).
* MurAc(oyl-L-Ala-D-gamma-Glu-L-Lys-D-Ala-D-Ala)-diphospho-undecaprenol => Undecaprenyl-diphospho-N-acetylmuramoyl-(N-acetylglucosamine)-L-alanyl-gamma-D-glutamyl-L-lysyl-D-alanyl-D-alanine. MurAc(oyl-L-Ala-D-gamma-Glu-L-Lys-D-Ala-D-Ala)-diphospho-undecaprenol + UDP-N-acetyl-alpha-D-glucosamine <=> Undecaprenyl-diphospho-N-acetylmuramoyl-(N-acetylglucosamine)-L-alanyl-gamma-D-glutamyl-L-lysyl-D-alanyl-D-alanine + UDP (R05662, EC 2.4.1.227). Catalysed by UDP-N-acetylglucosamine--N-acetylmuramyl-(pentapeptide) pyrophosphoryl-undecaprenol N-acetylglucosamine transferase: murG (CFX0092_A0864).
* UDP-N-acetylmuramoyl-L-alanyl-D-glutamate => UDP-N-acetylmuramoyl-L-alanyl-gamma-D-glutamyl-meso-2,6-diaminopimelate. ATP + UDP-N-acetylmuramoyl-L-alanyl-D-glutamate + meso-2,6-Diaminoheptanedioate <=> ADP + Orthophosphate + UDP-N-acetylmuramoyl-L-alanyl-gamma-D-glutamyl-meso-2,6-diaminopimelate (R02788, EC 6.3.2.13). Catalysed by UDP-N-acetylmuramoyl-L-alanyl-D-glutamate--2,6-diaminopimelate ligase: CFX0092_A1971.
* UDP-N-acetylmuramoyl-L-alanyl-gamma-D-glutamyl-meso-2,6-diaminopimelate + D-Alanyl-D-alanine => UDP-N-acetylmuramoyl-L-alanyl-D-glutamyl-6-carboxy-L-lysyl-D-alanyl-D-alanine. ATP + UDP-N-acetylmuramoyl-L-alanyl-gamma-D-glutamyl-meso-2,6-diaminopimelate + D-Alanyl-D-alanine <=> ADP + Orthophosphate + UDP-N-acetylmuramoyl-L-alanyl-D-glutamyl-6-carboxy-L-lysyl-D-alanyl-D-alanine (R04617, EC 6.3.2.10). Catalysed by UDP-N-acetylmuramoyl-tripeptide--D-alanyl-D-alanine ligase: murF.
* UDP-N-acetylmuramoyl-L-alanyl-D-glutamyl-6-carboxy-L-lysyl-D-alanyl-D-alanine + di-trans,poly-cis-Undecaprenyl phosphate => Undecaprenyl-diphospho-N-acetylmuramoyl-L-alanyl-D-glutamyl-meso-2,6-diaminopimeloyl-D-alanyl-D-alanine. UDP-N-acetylmuramoyl-L-alanyl-D-glutamyl-6-carboxy-L-lysyl-D-alanyl-D-alanine + di-trans,poly-cis-Undecaprenyl phosphate <=> UMP + Undecaprenyl-diphospho-N-acetylmuramoyl-L-alanyl-D-glutamyl-meso-2,6-diaminopimeloyl-D-alanyl-D-alanine (R05630, EC 2.7.8.13). Catalysed by phospho-N-acetylmuramoyl-pentapeptide-transferase: mraY.
* Undecaprenyl-diphospho-N-acetylmuramoyl-L-alanyl-D-glutamyl-meso-2,6-diaminopimeloyl-D-alanyl-D-alanine => Undecaprenyl-diphospho-N-acetylmuramoyl-(N-acetylglucosamine)-L-alanyl-D-glutamyl-meso-2,6-diaminopimeloyl-D-alanyl-D-alanine. Undecaprenyl-diphospho-N-acetylmuramoyl-L-alanyl-D-glutamyl-meso-2,6-diaminopimeloyl-D-alanyl-D-alanine + UDP-N-acetyl-alpha-D-glucosamine <=> Undecaprenyl-diphospho-N-acetylmuramoyl-(N-acetylglucosamine)-L-alanyl-D-glutamyl-meso-2,6-diaminopimeloyl-D-alanyl-D-alanine + UDP (R05032, EC 2.4.1.227). Catalysed by UDP-N-acetylglucosamine--N-acetylmuramyl-(pentapeptide) pyrophosphoryl-undecaprenol N-acetylglucosamine transferase: murG.
* UDP-N-acetyl-3-(1-carboxyvinyl)-D-glucosamine => UDP-N-acetylmuramate. UDP-N-acetylmuramate + NADP+ <=> UDP-N-acetyl-3-(1-carboxyvinyl)-D-glucosamine + NADPH + H+ (R03192, EC 1.3.1.98). Catalysed by UDP-N-acetylmuramate dehydrogenase: murB.
* D-Alanine <=> D-Alanyl-D-alanine. ATP + 2 D-Alanine <=> ADP + Orthophosphate + D-Alanyl-D-alanine (R01150, EC 6.3.2.4). Catalysed by D-alanine-D-alanine ligase: ddl (CFX0092_A0868), CFX0092_A1324.
* trans,trans-Farnesyl diphosphate => di-trans,poly-cis-Undecaprenyl diphosphate. trans,trans-Farnesyl diphosphate + 8 Isopentenyl diphosphate <=> di-trans,poly-cis-Undecaprenyl diphosphate + 8 Diphosphate (R06447, EC 2.5.1.31). Catalysed by undecaprenyl diphosphate synthase: ispU (CFX0092_A1133).
* di-trans,poly-cis-Undecaprenyl diphosphate => di-trans,poly-cis-Undecaprenyl phosphate. di-trans,poly-cis-Undecaprenyl diphosphate + H2O <=> di-trans,poly-cis-Undecaprenyl phosphate + Orthophosphate (R05627, EC 3.6.1.27). Catalysed by undecaprenyl-diphosphatase: uppP (CFX0092_A3667).

Other genes on the map
* CFX0092_A1842: putative penicillin-binding protein [K05515; EC 3.4.16.4]
* CFX0092_A2722: putative Penicillin-binding protein 2 [K05515; EC 3.4.16.4]
* CFX0092_A0859: putative Stage V sporulation protein D [K03587; EC 3.4.16.4]
* CFX0092_A1119: putative Serine-type D-Ala-D-Ala carboxypeptidase [K07260; EC 3.4.17.14]
